Pathway: Glycerolipid metabolism - Bacillus pseudomycoides 219298
KEGG pathway bmyc00561
Organism: Bacillus pseudomycoides 219298 (Prokaryotes > Bacteria > Bacilli > Bacillus)
Genes are placed on KEGG's reference pathway by orthology. The organism may not use every step.
Class: Metabolism > Lipid metabolism

Acylglycerol degradation (module M00098, partly present)
Step 1: Triacylglycerol => 1,2-Diacyl-sn-glycerol. Triacylglycerol + H2O <=> 1,2-Diacyl-sn-glycerol + Fatty acid (R02250, EC 3.1.1.3). Catalysed by triacylglycerol lipase: DJ92_1947, DJ92_5204.
Step 2: 1,2-Diacyl-sn-glycerol => 1-Acylglycerol. 1,2-Diacyl-sn-glycerol + H2O <=> 1-Acylglycerol + Fatty acid (R02687, EC 3.1.1.3). Catalysed by triacylglycerol lipase: DJ92_1947, DJ92_5204.
Step 3: 1-Acylglycerol => Glycerol. Reaction R01351. No gene is listed for this step.

Further reactions
1-Acyl-sn-glycerol 3-phosphate => Phosphatidate. Phosphatidate + CoA <=> 1-Acyl-sn-glycerol 3-phosphate + Acyl-CoA (R02241, EC 2.3.1.51). Catalysed by 1-acyl-sn-glycerol-3-phosphate acyltransferase: DJ92_2799, DJ92_4801.
Glycerol => sn-Glycerol 3-phosphate. ATP + Glycerol <=> ADP + sn-Glycerol 3-phosphate (R00847, EC 2.7.1.30). Catalysed by glycerol kinase: glpK (DJ92_3675).
Acyl phosphate + sn-Glycerol 3-phosphate => 1-Acyl-sn-glycerol 3-phosphate. Acyl phosphate + sn-Glycerol 3-phosphate <=> 1-Acyl-sn-glycerol 3-phosphate + Orthophosphate (R12241, EC 2.3.1.275). Catalysed by acyl phosphate:glycerol-3-phosphate acyltransferase: plsY (DJ92_5512), plsY (DJ92_578).
1,2-Diacyl-sn-glycerol => Phosphatidate. ATP + 1,2-Diacyl-sn-glycerol <=> ADP + Phosphatidate (R02240, EC 2.7.1.107). Catalysed by diacylglycerol kinase (ATP): dagK (DJ92_2948).
1,2-Diacyl-sn-glycerol => 3-D-Glucosyl-1,2-diacylglycerol. UDP-glucose + 1,2-Diacyl-sn-glycerol <=> UDP + 3-D-Glucosyl-1,2-diacylglycerol (R02689, EC 2.4.1.315). Catalysed by processive 1,2-diacylglycerol beta-glucosyltransferase: ugtP (DJ92_3086).
3-D-Glucosyl-1,2-diacylglycerol => Diglucosyldiacylglycerol. 3-D-Glucosyl-1,2-diacylglycerol + UDP-glucose <=> Diglucosyldiacylglycerol + UDP (R04377, EC 2.4.1.315). Catalysed by processive 1,2-diacylglycerol beta-glucosyltransferase: ugtP.
Diglucosyldiacylglycerol => Glycerophosphoglycoglycerolipid. Phosphatidylglycerol + Diglucosyldiacylglycerol <=> 1,2-Diacyl-sn-glycerol + Glycerophosphoglycoglycerolipid (R05081, EC 2.7.8.20). Catalysed by lipoteichoic acid synthase: DJ92_2283, ltaS1 (DJ92_29), DJ92_4067.
alpha-Kojibiosyldiacylglycerol => Glycerophosphoglycoglycerolipid. Phosphatidylglycerol + alpha-Kojibiosyldiacylglycerol <=> 1,2-Diacyl-sn-glycerol + Glycerophosphoglycoglycerolipid (R10849, EC 2.7.8.20). Catalysed by lipoteichoic acid synthase: DJ92_2283, ltaS1, DJ92_4067.
D-Glyceraldehyde <=> D-Glycerate. D-Glyceraldehyde + NAD+ + H2O <=> D-Glycerate + NADH + H+ (R01752, EC 1.2.1.3). Catalysed by aldehyde dehydrogenase (NAD+): DJ92_3932, DJ92_5010, DJ92_5297, DJ92_537.
D-Glycerate => 2-Phospho-D-glycerate. D-Glycerate + ATP <=> 2-Phospho-D-glycerate + ADP (R08572, EC 2.7.1.165). Catalysed by glycerate 2-kinase: DJ92_2774.
Acyl-[acyl-carrier protein] => Acyl phosphate. Acyl-[acyl-carrier protein] + Orthophosphate <=> Acyl phosphate + Acyl-carrier protein (R12240, EC 2.3.1.274). Catalysed by phosphate acyltransferase: plsX (DJ92_940).
